Organism: Roseovarius azorensis. Proteins placed by automatic annotation (unreviewed entries).

Sub-pathway: D-ribose 5-phosphate from D-ribulose 5-phosphate (non-oxidative stage)
Step 1 of 1: ribose-5-phosphate isomerase (EC 5.3.1.6). Genes: rpiA (SAMN05443999_106197, A0A1H7RJA4)
  aldehydo-D-ribose 5-phosphate = D-ribulose 5-phosphate [RHEA:14657]

Sub-pathway: D-glyceraldehyde 3-phosphate and beta-D-fructose 6-phosphate from D-ribose 5-phosphate and D-xylulose 5-phosphate (non-oxidative stage)
Step 2 of 3: transaldolase (EC 2.2.1.2). Genes: tal (SAMN05443999_108167, A0A1H7THC9)
  D-sedoheptulose 7-phosphate + D-glyceraldehyde 3-phosphate = D-erythrose 4-phosphate + beta-D-fructose 6-phosphate [RHEA:17053]

Sub-pathway: D-ribulose 5-phosphate from D-glucose 6-phosphate (oxidative stage)
Step 1 of 3: glucose-6-phosphate dehydrogenase (NADP(+)) (EC 1.1.1.49); glucose-6-phosphate dehydrogenase [NAD(P)(+)] (EC 1.1.1.363). Genes: zwf (SAMN05443999_10393, A0A1H7LMN3)
  D-glucose 6-phosphate + NADP(+) = 6-phospho-D-glucono-1,5-lactone + NADPH + H(+) [RHEA:15841]
Step 2 of 3: 6-phosphogluconolactonase (EC 3.1.1.31). Genes: pgl (SAMN05443999_10392, A0A1H7LML7)
  6-phospho-D-glucono-1,5-lactone + H2O = 6-phospho-D-gluconate + H(+) [RHEA:12556]
Step 3 of 3: phosphogluconate dehydrogenase (NADP(+)-dependent, decarboxylating) (EC 1.1.1.44). Genes: SAMN05443999_10366 (A0A1H7LIQ7)
  6-phospho-D-gluconate + NADP(+) = D-ribulose 5-phosphate + CO2 + NADPH [RHEA:10116]

Pathway: pentose phosphate pathway (carbohydrate degradation) in Roseovarius azorensis.
